L-isoleucine biosynthesis in Fusarium napiforme

Class: Amino-acid biosynthesis. Proteins placed by automatic annotation (unreviewed entries).

Sub-pathway: 2-oxobutanoate from L-threonine
Step 1 of 1: threonine ammonia-lyase (EC 4.3.1.19). Genes: FNAPI_7325 (A0A8H5JAA8)
  L-threonine = 2-oxobutanoate + NH4(+) [RHEA:22108]

Sub-pathway: L-isoleucine from 2-oxobutanoate
Step 1 of 4: acetolactate synthase (EC 2.2.1.6). Genes: FNAPI_9598 (A0A8H5MVD3)
  2 pyruvate + H(+) = (2S)-2-acetolactate + CO2 [RHEA:25249]
Step 2 of 4: ketol-acid reductoisomerase (NADP(+)) (EC 1.1.1.86); ketol-acid reductoisomerase [NAD(P)(+)] (EC 1.1.1.383). Genes: FNAPI_8151 (A0A8H5N1U8)
  (2R)-2,3-dihydroxy-3-methylbutanoate + NADP(+) = (2S)-2-acetolactate + NADPH + H(+) [RHEA:22068]
  (2R,3R)-2,3-dihydroxy-3-methylpentanoate + NADP(+) = (S)-2-ethyl-2-hydroxy-3-oxobutanoate + NADPH + H(+) [RHEA:13493]
Step 3 of 4: dihydroxy-acid dehydratase (EC 4.2.1.9). Genes: FNAPI_7798 (A0A8H5J7I6), FNAPI_2815 (A0A8H5JWE7)
  (2R,3R)-2,3-dihydroxy-3-methylpentanoate = (S)-3-methyl-2-oxopentanoate + H2O [RHEA:27694]
  (2R)-2,3-dihydroxy-3-methylbutanoate = 3-methyl-2-oxobutanoate + H2O [RHEA:24809]

Not placed at a step:
Other members. Genes: FNAPI_12646 (A0A8H5MMJ4)
